(R)-pantothenate biosynthesis in Chromohalobacter marismortui

Class: Cofactor biosynthesis. Proteins placed by automatic annotation (unreviewed entries).

Sub-pathway: (R)-pantoate from 3-methyl-2-oxobutanoate
Step 1 of 2: 3-methyl-2-oxobutanoate hydroxymethyltransferase (EC 2.1.2.11). Genes: panB (C8E00_11016, A0A4R7NEK8)
  (6R)-5,10-methylene-5,6,7,8-tetrahydrofolate + 3-methyl-2-oxobutanoate + H2O = 2-dehydropantoate + (6S)-5,6,7,8-tetrahydrofolate [RHEA:11824]
Step 2 of 2: 2-dehydropantoate 2-reductase (EC 1.1.1.169). Genes: C8E00_101256 (A0A4R7NVS5)
  (R)-pantoate + NADP(+) = 2-dehydropantoate + NADPH + H(+) [RHEA:16233]

Sub-pathway: beta-alanine from L-aspartate
Step 1 of 1: aspartate 1-decarboxylase (EC 4.1.1.11). Genes: panD (C8E00_11018, A0A4R7NF63)
  L-aspartate + H(+) = beta-alanine + CO2 [RHEA:19497]

Sub-pathway: (R)-pantothenate from (R)-pantoate and beta-alanine
Step 1 of 1: pantoate--beta-alanine ligase (AMP-forming) (EC 6.3.2.1). Genes: panC (C8E00_11017, A0A4V3F2X1)
  (R)-pantoate + beta-alanine + ATP = (R)-pantothenate + AMP + diphosphate + H(+) [RHEA:10912]
